# Nitrogen metabolism - Idiomarina abyssalis
KEGG pathway iab00910
Organism: Idiomarina abyssalis (Prokaryotes > Bacteria > other Gammaproteobacteria > Idiomarina)
Projected from a reference pathway through KEGG orthologs, so not all of it need apply to this organism.
Class: Metabolism > Energy metabolism

The biological process of the nitrogen cycle is a complex interplay among many microorganisms catalyzing different reactions, where nitrogen is found in various oxidation states ranging from +5 in nitrate to -3 in ammonia. The core nitrogen cycle involves four reduction pathways and two oxidation pathways. Nitrogen fixation is the process of reducing atmospheric molecular nitrogen to ammonia, a biologically useful reduced form incorporated into amino acids and other vital compounds. The ability of fixing atmospheric nitrogen by the nitrogenase enzyme complex is present in restricted prokaryotes (diazotrophs). The other reduction pathways are assimilatory nitrate reduction and dissimilatory nitrate reduction both for conversion to ammonia, and denitrification. Denitrification is a respiration in which nitrate or nitrite is reduced as a terminal electron acceptor under low oxygen or anoxic conditions, producing gaseous nitrogen compounds (N2, NO and N2O) to the atmosphere. The two oxidation pathways are nitrification and anaerobic ammonium oxidation (anammox). Nitrification is the oxidation of ammonia (NH3) with oxygen into nitrite followed by the oxidation of nitrite into nitrate. The first step is performed by ammonia-oxidizing microorganisms (e.g., Nitrosomonas and Nitrosococcus) and the second step by nitrite-oxidizing microorganisms (e.g., Nitrobacter). Anammox is a biochemical process of oxidizing ammonium (NH4+) into dinitrogen gas (N2) using nitrite as an electron acceptor. It occurs in the anammoxosome, a membrane bound compartment inside the cytoplasm, of anammox bacteria (e.g., Planctomycetes).

[Denitrification, nitrate => nitrogen (module M00529, partly present)]
(1) Nitrate <=> Nitrite. Nitrite + Acceptor + H2O <=> Nitrate + Reduced acceptor (R00798, EC 1.7.99.-). Catalysed by nitrate reductase / nitrite oxidoreductase, alpha subunit: K5X84_00780; nitrate reductase / nitrite oxidoreductase, beta subunit: narH (K5X84_00785); nitrate reductase gamma subunit: narI (K5X84_00795).
(2) Nitrite => Nitric oxide. Nitric oxide + H2O + Ferricytochrome c <=> Nitrite + Ferrocytochrome c + H+ (R00783, EC 1.7.2.1). Catalysed by nitrite reductase (NO-forming): K5X84_07055. Alternatively: Nitric oxide + H2O + Oxidized azurin <=> Nitrite + Reduced azurin + H+ (R00785, EC 1.7.2.1). Catalysed by nitrite reductase (NO-forming): K5X84_07055.
(3) Nitric oxide => Nitrous oxide. 2 Nitric oxide + 2 Ferrocytochrome c + 2 H+ <=> Nitrous oxide + 2 Ferricytochrome c + H2O (R00294, EC 1.7.2.5). Catalysed by nitric oxide reductase subunit B: K5X84_00815.
(4) Nitrous oxide => Nitrogen. Reaction R02804. No gene is listed for this step.

[Further reactions]
- Nitrate => Nitrite. Nitrate + Hydroquinone <=> Nitrite + Quinone + H2O (R09497, EC 1.7.5.1). Catalysed by nitrate reductase / nitrite oxidoreductase, alpha subunit: K5X84_00780; nitrate reductase / nitrite oxidoreductase, beta subunit: narH; nitrate reductase gamma subunit: narI.
- Ammonia => L-Glutamine. ATP + L-Glutamate + Ammonia <=> ADP + Orthophosphate + L-Glutamine (R00253, EC 6.3.1.2). Catalysed by glutamine synthetase: glnA (K5X84_11595).
- L-Glutamate <=> Ammonia. L-Glutamate + NAD+ + H2O <=> 2-Oxoglutarate + Ammonia + NADH + H+ (R00243, EC 1.4.1.2). Catalysed by glutamate dehydrogenase: K5X84_06310.
- L-Glutamate <=> Ammonia. L-Glutamate + NADP+ + H2O <=> 2-Oxoglutarate + Ammonia + NADPH + H+ (R00248, EC 1.4.1.13, 1.4.1.4). Catalysed by glutamate dehydrogenase (NADP+): gdhA (K5X84_11105); glutamate synthase (NADPH) large chain: gltB (K5X84_03750); glutamate synthase (NADPH) small chain: K5X84_03755.
- L-Glutamine => L-Glutamate. 2 L-Glutamate + NADP+ <=> L-Glutamine + 2-Oxoglutarate + NADPH + H+ (R00114, EC 1.4.1.13). Catalysed by glutamate synthase (NADPH) large chain: gltB; glutamate synthase (NADPH) small chain: K5X84_03755.
- CO2 => HCO3-. HCO3- + H+ <=> CO2 + H2O (R10092, EC 4.2.1.1). Catalysed by carbonic anhydrase: can (K5X84_08310).

[Other genes on the map]
- K5X84_00770: nitrate/nitrite transporter [K02575]
- K5X84_00870: MFS transporter [K02575]

[Compounds on the reference map, across all species]
Oxygen; CO2; Ammonia; L-Glutamate; Formate; L-Glutamine; Nitrite; Carbamoyl phosphate; Hydroxylamine; Nitrate; HCO3-; Formamide; Nitric oxide; Nitrogen; Nitrile; Nitrous oxide; Cyanate; Carbamate; Hydrazine; Nitroalkane

[Related pathways]
- Arginine biosynthesis; Alanine, aspartate and glutamate metabolism; Cyanoamino acid metabolism; Glyoxylate and dicarboxylate metabolism; Methane metabolism; Other carbon fixation pathways
